AMP biosynthesis via salvage pathway in Microbacterium bovistercoris

Class: Purine metabolism. Proteins placed by automatic annotation (unreviewed entries).

Sub-pathway: AMP from ADP
Step 1 of 1: adenylate kinase (EC 2.7.4.3). Genes: adk (DY023_07675, A0A371NTU9)
  AMP + ATP = 2 ADP [RHEA:12973]

Sub-pathway: AMP from adenine
Step 1 of 1: adenine phosphoribosyltransferase (EC 2.4.2.7). Genes: apt (DY023_09045, A0A371NTW8)
  AMP + diphosphate = 5-phospho-alpha-D-ribose 1-diphosphate + adenine [RHEA:16609]
